L-phenylalanine degradation in Saccharopolyspora flava

Class: Amino-acid degradation. Proteins placed by automatic annotation (unreviewed entries).

Other members. Genes: SAMN05660874_03630 (A0A1I6T4U4)
